One subsystem of EMBL GEMs Nocardiopsis listeri NBRC 13360, a genome-scale metabolic model of Nocardiopsis listeri NBRC 13360: 3 reactions and 1 gene.
The model file names no subsystems; reactions are grouped by the subsystem or pathway that their identifiers have in BiGG, VMH, KEGG or MetaCyc, so a group may be only a fragment of its pathway.

1. 4 carboxy 2 hydroxymuconate 6 semialdehyde dehydrogenase, EC 1.2.1.60
   H2O + NAD+ + 2-Hydroxy-5-carboxymethylmuconate-Semialdehyde -> 2 H+ + NADH + 5-Carboxymethyl-2-hydroxymuconate  (cytosol)

2. 5 carboxymethyl 2 hydroxymuconate delta isomerase, EC 5.3.3.10
   5-Carboxymethyl-2-hydroxymuconate -> 5-Carboxy-2-oxohept-3-enedioate  (cytosol)

3. 2-hydroxyhepta-2,4-diene-1,7-dioate isomerase
   2-Hydroxyhepta-2-4-dienedioate <-> 2-Oxohept-3-ene-1,7-dioate  (cytosol)
   Genes: WP_067602604.1

Subsystem: Tyrosine metabolism